Fretibacterium fastidiosum SGP1

Carbohydrate-active enzymes of this genome, by CAZy family (locus or protein name [GenBank protein]).
Taxonomy ID: 651822
Lineage: cellular organisms; Bacteria; Thermotogati; Synergistota; Synergistia; Synergistales; Aminobacteriaceae; Fretibacterium
Glycoside Hydrolases (GH) in 3 proteins; GlycosylTransferases (GT) in 9 proteins; Carbohydrate Esterases (CE) in 1 proteins; Carbohydrate-Binding Modules (CBM) in 1 proteins

GH23
  SY1_07080 [CBL28056.1]
GH57
  SY1_17220 [CBL28650.1]
GT2
  SY1_05000 [CBL27919.1]
  SY1_17080 [CBL28642.1]
  SY1_21580 [CBL28883.1]
GT5
  SY1_01890 [CBL27727.1]
GT8
  SY1_23930 [CBL29027.1]
GT9
  SY1_22940 [CBL28970.1]
GT28
  SY1_14510 (fragment) [CBL28491.1]
GT35
  SY1_01880 (fragment) [CBL27726.1]
GT83
  SY1_09100 [CBL28185.1]
CE4
  SY1_21880 [CBL28903.1]
CBM48+GH13
  SY1_17210 [CBL28649.1]